Organism: Macaca mulatta

Ligands in cell-cell communication lists:
- IL22: listed by ConnectomeDB2025; inferred from the human pair; PMID 11481447

Receptor: IL22RA2